MapMan bin: Protein homeostasis > ubiquitin-proteasome system > ubiquitin-fold protein conjugation > SUMO conjugation (sumoylation) > SUMO E3 ligase activities
Species: Capsicum annuum
Database: MapMan bin assignment (PLAZA 5.0)
Identifier: 19.2.2.2.4
Parent bin: Protein homeostasis > ubiquitin-proteasome system > ubiquitin-fold protein conjugation > SUMO conjugation (sumoylation)
Child terms with annotated genes: Protein homeostasis > ubiquitin-proteasome system > ubiquitin-fold protein conjugation > SUMO conjugation (sumoylation) > SUMO E3 ligase activities > E3 ligase (SIZ1) (2); Protein homeostasis > ubiquitin-proteasome system > ubiquitin-fold protein conjugation > SUMO conjugation (sumoylation) > SUMO E3 ligase activities > E3 ligase (HPY2/NSE2) (1)

Protein homeostasis > ubiquitin-proteasome system > ubiquitin-fold protein conjugation > SUMO conjugation (sumoylation) > SUMO E3 ligase activities > E3 ligase (SIZ1) (2):
CAN.G631.3, CAN.G591.1

Protein homeostasis > ubiquitin-proteasome system > ubiquitin-fold protein conjugation > SUMO conjugation (sumoylation) > SUMO E3 ligase activities > E3 ligase (HPY2/NSE2) (1):
- CAN.G162.30
